Organism: Kumtagia ephedrae. Proteins placed by automatic annotation (unreviewed entries).

Sub-pathway: alpha-ribazole from 5,6-dimethylbenzimidazole
Step 1 of 2: nicotinate-nucleotide--dimethylbenzimidazole phosphoribosyltransferase (EC 2.4.2.21). Genes: cobT (C7I84_22405, A0A2P7S049), C7I84_04720 (A0A2P7SP59)
  5,6-dimethylbenzimidazole + nicotinate beta-D-ribonucleotide = alpha-ribazole 5'-phosphate + nicotinate + H(+) [RHEA:11196]

Pathway: alpha-ribazole biosynthesis (nucleoside biosynthesis) in Kumtagia ephedrae.
